MapMan bin: Polyamine metabolism > putrescine biosynthesis > plastidial/nuclear pathway > N-carbamoylputrescine amidohydrolase
Species: Panicum hallii
Database: MapMan bin assignment (PLAZA 5.0)
Identifier: 8.1.1.3
Parent bin: Polyamine metabolism > putrescine biosynthesis > plastidial/nuclear pathway

Genes assigned to this bin (1):
- Pahal.1G255400
